# Solute transport > channels > MIP family

Organism: Lolium perenne
Source: MapMan bin assignment (PLAZA 5.0)

Solute transport > channels > MIP family > Nodulin-26-like intrinsic protein (NIP) (8):
V3.Lp_chr1_0G5460, V3.Lp_chr1_0G9698, V3.Lp_chr1_0G9702, V3.Lp_chr3_0G17552, V3.Lp_chr6_0G15844, V3.Lp_chr6_0G7560, V3.Lp_chr7_0.1G2334, V3.Lp_chr7_0.1G6614

Solute transport > channels > MIP family > plasma membrane intrinsic protein (PIP) (15):
- V3.Lp_chr1_0G8650
- V3.Lp_chr2_0G1084
- V3.Lp_chr2_0G18048
- V3.Lp_chr2_0G19138
- V3.Lp_chr2_0G9200
- V3.Lp_chr3_0G22038
- V3.Lp_chr4_0G28710
- V3.Lp_chr4_0G28712
- V3.Lp_chr4_0G8
- V3.Lp_chr5_0G17716
- V3.Lp_chr6_0G10482
- V3.Lp_chr6_0G13126
- V3.Lp_chr6_0G20090
- V3.Lp_chr6_0G20288
- V3.Lp_chr7_0.1G2414

Solute transport > channels > MIP family > tonoplast intrinsic protein (TIP) (11):
- V3.Lp_chr1_0G5820
- V3.Lp_chr1_0G9056
- V3.Lp_chr2_0G18210
- V3.Lp_chr2_0G18840
- V3.Lp_chr3_0G25992
- V3.Lp_chr3_0G6846
- V3.Lp_chr3_0G6850
- V3.Lp_chr6_0G12882
- V3.Lp_chr6_0G12922
- V3.Lp_chr7_0.1G8558
- V3.Lp_scaffold_821G44

Solute transport > channels > MIP family > small basic intrinsic protein (SIP) (2):
V3.Lp_chr4_0G13300, V3.Lp_chr4_0G21606

Identifier: 24.3.1
Parent bin: Solute transport > channels
Child terms with annotated genes: Solute transport > channels > MIP family > Nodulin-26-like intrinsic protein (NIP) (8); Solute transport > channels > MIP family > plasma membrane intrinsic protein (PIP) (15); Solute transport > channels > MIP family > tonoplast intrinsic protein (TIP) (11); Solute transport > channels > MIP family > small basic intrinsic protein (SIP) (2)
